Organism: Oropetium thomaeum
Source: MapMan bin assignment (PLAZA 5.0)

Genes assigned to this bin (1):
- Ot_Chr4_g23564

MapMan bin: RNA processing > RNA 3'-end processing > mRNA polyadenylation > Cleavage and Polyadenylation Specificity Factor (CPSF) complex > nuclease component CPSF73-I
Identifier: 16.3.1.2.3
Parent bin: RNA processing > RNA 3'-end processing > mRNA polyadenylation > Cleavage and Polyadenylation Specificity Factor (CPSF) complex
